L-histidine biosynthesis in Fusarium flagelliforme

Class: Amino-acid biosynthesis. Proteins placed by automatic annotation (unreviewed entries).

Sub-pathway: L-histidine from 5-phospho-alpha-D-ribose 1-diphosphate
Step 1 of 9: ATP phosphoribosyltransferase (EC 2.4.2.17). Genes: FIE12Z_12671 (A0A395M5F4)
  1-(5-phospho-beta-D-ribosyl)-ATP + diphosphate = 5-phospho-alpha-D-ribose 1-diphosphate + ATP [RHEA:18473]
Step 3 of 9: phosphoribosyl-AMP cyclohydrolase (EC 3.5.4.19); phosphoribosyl-ATP diphosphatase (EC 3.6.1.31); histidinol dehydrogenase (EC 1.1.1.23). Genes: FIE12Z_4591 (A0A395MT59)
  1-(5-phospho-beta-D-ribosyl)-5'-AMP + H2O = 1-(5-phospho-beta-D-ribosyl)-5-[(5-phospho-beta-D-ribosylamino)methylideneamino]imidazole-4-carboxamide [RHEA:20049]
  1-(5-phospho-beta-D-ribosyl)-ATP + H2O = 1-(5-phospho-beta-D-ribosyl)-5'-AMP + diphosphate + H(+) [RHEA:22828]
  L-histidinol + 2 NAD(+) + H2O = L-histidine + 2 NADH + 3 H(+) [RHEA:20641]
Step 4 of 9: 1-(5-phosphoribosyl)-5-[(5-phosphoribosylamino)methylideneamino]imidazole-4-carboxamide isomerase (EC 5.3.1.16). Genes: FIE12Z_3116 (A0A395MXI2)
  1-(5-phospho-beta-D-ribosyl)-5-[(5-phospho-beta-D-ribosylamino)methylideneamino]imidazole-4-carboxamide = 5-[(5-phospho-1-deoxy-D-ribulos-1-ylimino)methylamino]-1-(5-phospho-beta-D-ribosyl)imidazole-4-carboxamide [RHEA:15469]
Step 5 of 9: imidazole glycerol-phosphate synthase (EC 4.3.2.10); glutaminase (EC 3.5.1.2). Genes: FIE12Z_6093 (A0A395MNX5)
  5-[(5-phospho-1-deoxy-D-ribulos-1-ylimino)methylamino]-1-(5-phospho-beta-D-ribosyl)imidazole-4-carboxamide + L-glutamine = D-erythro-1-(imidazol-4-yl)glycerol 3-phosphate + 5-amino-1-(5-phospho-beta-D-ribosyl)imidazole-4-carboxamide + L-glutamate + H(+) [RHEA:24793]
  L-glutamine + H2O = L-glutamate + NH4(+) [RHEA:15889]
Step 6 of 9: imidazoleglycerol-phosphate dehydratase (EC 4.2.1.19). Genes: FIE12Z_6247 (A0A395MNM4)
  D-erythro-1-(imidazol-4-yl)glycerol 3-phosphate = 3-(imidazol-4-yl)-2-oxopropyl phosphate + H2O [RHEA:11040]
Step 8 of 9: histidinol-phosphatase (EC 3.1.3.15). Genes: FIE12Z_11925 (A0A395M7F8)
  L-histidinol phosphate + H2O = L-histidinol + phosphate [RHEA:14465]
